Peptidoglycan biosynthesis in Muricoccus roseus

Class: Cell wall biogenesis. Proteins placed by automatic annotation (unreviewed entries).

Member: D-alanine--D-alanine ligase (EC 6.3.2.4). Genes: ddl (SAMN02745194_04127, A0A1M6PKV1)
  2 D-alanine + ATP = D-alanyl-D-alanine + ADP + phosphate + H(+) [RHEA:11224]
Member: UDP-N-acetylmuramate dehydrogenase (EC 1.3.1.98). Genes: murB (SAMN02745194_04128, A0A1M6PKT1)
  UDP-N-acetyl-alpha-D-muramate + NADP(+) = UDP-N-acetyl-3-O-(1-carboxyvinyl)-alpha-D-glucosamine + NADPH + H(+) [RHEA:12248]
Member: UDP-N-acetylmuramoyl-L-alanine--D-glutamate ligase (EC 6.3.2.9). Genes: murD (SAMN02745194_04132, A0A1M6PL10)
  UDP-N-acetyl-alpha-D-muramoyl-L-alanine + D-glutamate + ATP = UDP-N-acetyl-alpha-D-muramoyl-L-alanyl-D-glutamate + ADP + phosphate + H(+) [RHEA:16429]
Member: UDP-N-acetylglucosamine 1-carboxyvinyltransferase (EC 2.5.1.7). Genes: murA (SAMN02745194_02903, A0A1M6KHC6)
  phosphoenolpyruvate + UDP-N-acetyl-alpha-D-glucosamine = UDP-N-acetyl-3-O-(1-carboxyvinyl)-alpha-D-glucosamine + phosphate [RHEA:18681]
Member: UDP-N-acetylmuramate--L-alanine ligase (EC 6.3.2.8). Genes: murC (SAMN02745194_04129, A0A1M6PKX0)
  UDP-N-acetyl-alpha-D-muramate + L-alanine + ATP = UDP-N-acetyl-alpha-D-muramoyl-L-alanine + ADP + phosphate + H(+) [RHEA:23372]
Member: UDP-N-acetylmuramoyl-L-alanyl-D-glutamate--2,6-diaminopimelate ligase (EC 6.3.2.13). Genes: murE (SAMN02745194_04135, A0A1M6PLF4)
  UDP-N-acetyl-alpha-D-muramoyl-L-alanyl-D-glutamate + meso-2,6-diaminopimelate + ATP = UDP-N-acetyl-alpha-D-muramoyl-L-alanyl-gamma-D-glutamyl-meso-2,6-diaminopimelate + ADP + phosphate + H(+) [RHEA:23676]
Member: peptidoglycan glycosyltransferase (EC 2.4.99.28). Genes: SAMN02745194_00203 (A0A1M6AP65), SAMN02745194_00438 (A0A1M6BC29), SAMN02745194_00618 (A0A1M6C8H7), mtgA (SAMN02745194_01960, A0A1M6H7L2), SAMN02745194_03356 (A0A1M6M4A1), mrdB (SAMN02745194_04508, A0A1M6QTJ4)
  [GlcNAc-(1->4)-Mur2Ac(oyl-L-Ala-gamma-D-Glu-L-Lys-D-Ala-D-Ala)](n)-di-trans,octa-cis-undecaprenyl diphosphate + beta-D-GlcNAc-(1->4)-Mur2Ac(oyl-L-Ala-gamma-D-Glu-L-Lys-D-Ala-D-Ala)-di-trans,octa-cis-undecaprenyl diphosphate = [GlcNAc-(1->4)-Mur2Ac(oyl-L-Ala-gamma-D-Glu-L-Lys-D-Ala-D-Ala)](n+1)-di-trans,octa-cis-undecaprenyl diphosphate + di-trans,octa-cis-undecaprenyl diphosphate + H(+) [RHEA:23708]
Member: UDP-N-acetylmuramoyl-tripeptide--D-alanyl-D-alanine ligase (EC 6.3.2.10). Genes: murF (SAMN02745194_04134, A0A1M6PLE0)
  D-alanyl-D-alanine + UDP-N-acetyl-alpha-D-muramoyl-L-alanyl-gamma-D-glutamyl-meso-2,6-diaminopimelate + ATP = UDP-N-acetyl-alpha-D-muramoyl-L-alanyl-gamma-D-glutamyl-meso-2,6-diaminopimeloyl-D-alanyl-D-alanine + ADP + phosphate + H(+) [RHEA:28374]
Member: phospho-N-acetylmuramoyl-pentapeptide-transferase (EC 2.7.8.13). Genes: mraY (SAMN02745194_04133, A0A1M6PL25)
  UDP-N-acetyl-alpha-D-muramoyl-L-alanyl-gamma-D-glutamyl-meso-2,6-diaminopimeloyl-D-alanyl-D-alanine + di-trans,octa-cis-undecaprenyl phosphate = di-trans,octa-cis-undecaprenyl diphospho-N-acetyl-alpha-D-muramoyl-L-alanyl-D-glutamyl-meso-2,6-diaminopimeloyl-D-alanyl-D-alanine + UMP [RHEA:28386]
Member: undecaprenyldiphospho-muramoylpentapeptide beta-N-acetylglucosaminyltransferase (EC 2.4.1.227). Genes: murG (SAMN02745194_04130, A0A1M6PL29)
  di-trans,octa-cis-undecaprenyl diphospho-N-acetyl-alpha-D-muramoyl-L-alanyl-D-glutamyl-meso-2,6-diaminopimeloyl-D-alanyl-D-alanine + UDP-N-acetyl-alpha-D-glucosamine = di-trans,octa-cis-undecaprenyl diphospho-[N-acetyl-alpha-D-glucosaminyl-(1->4)]-N-acetyl-alpha-D-muramoyl-L-alanyl-D-glutamyl-meso-2,6-diaminopimeloyl-D-alanyl-D-alanine + UDP + H(+) [RHEA:31227]
Other members. Genes: SAMN02745194_01107 (A0A1M6E4J3), SAMN02745194_02636 (A0A1M6JIK0), murJ (SAMN02745194_03932, A0A1M6NVQ6), SAMN02745194_04065 (A0A1M6PDG1)
